Organism: Salvia bowleyana
Source: MapMan bin assignment (PLAZA 5.0)

Component OEC33/PsbO (3):
SalBow1G8329, SalBow1G1668, SalBow7G1092

Component OEC23/PsbP (1):
SalBow7G4383

Component OEC16/PsbQ (1):
SalBow8G1884

MapMan bin: Photosynthesis > photophosphorylation > photosystem II > PS-II complex > oxygen-evolving center (OEC) extrinsic components
Identifier: 1.1.1.2.2
Parent bin: Photosynthesis > photophosphorylation > photosystem II > PS-II complex
Child terms with annotated genes: Photosynthesis > photophosphorylation > photosystem II > PS-II complex > oxygen-evolving center (OEC) extrinsic components > component OEC33/PsbO (3); Photosynthesis > photophosphorylation > photosystem II > PS-II complex > oxygen-evolving center (OEC) extrinsic components > component OEC23/PsbP (1); Photosynthesis > photophosphorylation > photosystem II > PS-II complex > oxygen-evolving center (OEC) extrinsic components > component OEC16/PsbQ (1)
